# alpha-Linolenic acid metabolism - Mucilaginibacter xinganensis
KEGG pathway muc00592
Organism: Mucilaginibacter xinganensis (Prokaryotes > Bacteria > Bacteroidota > Mucilaginibacter)
Derived from the reference map by orthology, which does not show that the pathway is active here.
Class: Metabolism > Lipid metabolism

## Reactions
  3-Oxo-OPC8-CoA => OPC6-CoA. OPC6-CoA + Acetyl-CoA <=> CoA + 3-Oxo-OPC8-CoA (R07891, EC 2.3.1.16). Catalysed by acetyl-CoA acyltransferase: MuYL_4854.
  3-Oxo-OPC6-CoA => OPC4-CoA. OPC4-CoA + Acetyl-CoA <=> CoA + 3-Oxo-OPC6-CoA (R07895, EC 2.3.1.16). Catalysed by acetyl-CoA acyltransferase: MuYL_4854.
  3-Oxo-OPC4-CoA => (+)-7-Isojasmonic acid CoA. (+)-7-Isojasmonic acid CoA + Acetyl-CoA <=> CoA + 3-Oxo-OPC4-CoA (R07899, EC 2.3.1.16). Catalysed by acetyl-CoA acyltransferase: MuYL_4854.
